L-serine biosynthesis in Denitromonas halophila

Class: Amino-acid biosynthesis. Proteins placed by automatic annotation (unreviewed entries).

Sub-pathway: L-serine from 3-phospho-D-glycerate
Step 1 of 3: phosphoglycerate dehydrogenase (EC 1.1.1.95); 2-oxoglutarate reductase (EC 1.1.1.399). Genes: serA (FHP91_17135, A0A557QIC2)
  (2R)-3-phosphoglycerate + NAD(+) = 3-phosphooxypyruvate + NADH + H(+) [RHEA:12641]
  (R)-2-hydroxyglutarate + NAD(+) = 2-oxoglutarate + NADH + H(+) [RHEA:49612]
Step 2 of 3: phosphoserine transaminase (EC 2.6.1.52). Genes: serC (FHP91_14625, A0A557QJF8), serC (FHP91_05155, A0A557R1L4)
  O-phospho-L-serine + 2-oxoglutarate = 3-phosphooxypyruvate + L-glutamate [RHEA:14329]
  4-(phosphooxy)-L-threonine + 2-oxoglutarate = (R)-3-hydroxy-2-oxo-4-phosphooxybutanoate + L-glutamate [RHEA:16573]
Step 3 of 3: phosphoserine phosphatase (EC 3.1.3.3). Genes: serB (FHP91_15670, A0A557QK01)
  O-phospho-D-serine + H2O = D-serine + phosphate [RHEA:24873]
  O-phospho-L-serine + H2O = L-serine + phosphate [RHEA:21208]
